A KEGG organism pathway
Organism: Halobaculum roseum (Prokaryotes > Archaea > Methanobacteriota > Halobaculum)
The steps and any description are KEGG's general ones. This genome's genes are matched to them by orthology.

Reaction sequence 1:
1. Phosphoenolpyruvate + CO2 => Oxaloacetate. Orthophosphate + Oxaloacetate <=> H2O + Phosphoenolpyruvate + CO2 (R00345, EC 4.1.1.31). Catalysed by phosphoenolpyruvate carboxylase: ppc (K6T36_06565).
2. Oxaloacetate => (S)-Malate. (S)-Malate + NAD+ <=> Oxaloacetate + NADH + H+ (R00342, EC 1.1.1.37). Catalysed by malate dehydrogenase: K6T36_09330.

Further reactions:
* 3-Phospho-D-glycerate => 3-Phospho-D-glyceroyl phosphate. ATP + 3-Phospho-D-glycerate <=> ADP + 3-Phospho-D-glyceroyl phosphate (R01512, EC 2.7.2.3). Catalysed by phosphoglycerate kinase: K6T36_13400.
* 3-Phospho-D-glyceroyl phosphate => D-Glyceraldehyde 3-phosphate. D-Glyceraldehyde 3-phosphate + Orthophosphate + NAD+ <=> 3-Phospho-D-glyceroyl phosphate + NADH + H+ (R01061, EC 1.2.1.12, 1.2.1.59). Catalysed by glyceraldehyde 3-phosphate dehydrogenase (phosphorylating): gap (K6T36_12685); glyceraldehyde-3-phosphate dehydrogenase (NAD(P)+) (phosphorylating): K6T36_13390.
* 3-Phospho-D-glyceroyl phosphate => D-Glyceraldehyde 3-phosphate. D-Glyceraldehyde 3-phosphate + Orthophosphate + NADP+ <=> 3-Phospho-D-glyceroyl phosphate + NADPH + H+ (R01063, EC 1.2.1.59). Catalysed by glyceraldehyde-3-phosphate dehydrogenase (NAD(P)+) (phosphorylating): K6T36_13390.
* D-Glyceraldehyde 3-phosphate <=> Glycerone phosphate (R01015, EC 5.3.1.1). Catalysed by triosephosphate isomerase (TIM): tpiA (K6T36_03015).
* D-Glyceraldehyde 3-phosphate + Glycerone phosphate => D-Fructose 1,6-bisphosphate. D-Fructose 1,6-bisphosphate <=> Glycerone phosphate + D-Glyceraldehyde 3-phosphate (R01068, EC 4.1.2.13). Catalysed by fructose-bisphosphate aldolase, class I: K6T36_02620.
* D-Fructose 1,6-bisphosphate => D-Fructose 6-phosphate. D-Fructose 1,6-bisphosphate + H2O <=> D-Fructose 6-phosphate + Orthophosphate (R00762, EC 3.1.3.11). Catalysed by fructose-1,6-bisphosphatase I: K6T36_02625.
* D-Erythrose 4-phosphate + Glycerone phosphate => Sedoheptulose 1,7-bisphosphate. Sedoheptulose 1,7-bisphosphate <=> Glycerone phosphate + D-Erythrose 4-phosphate (R01829, EC 4.1.2.13). Catalysed by fructose-bisphosphate aldolase, class I: K6T36_02620.
* D-Ribose 5-phosphate <=> D-Ribulose 5-phosphate (R01056, EC 5.3.1.6). Catalysed by ribose 5-phosphate isomerase A: rpiA (K6T36_09820).
* (S)-Malate <=> Pyruvate + CO2. (S)-Malate + NADP+ <=> Pyruvate + CO2 + NADPH + H+ (R00216, EC 1.1.1.40). Catalysed by malate dehydrogenase (oxaloacetate-decarboxylating)(NADP+): K6T36_15130, K6T36_16840.

Name of this pathway: Carbon fixation in photosynthetic organisms - Halobaculum roseum
KEGG pathway hre00710
Class: Metabolism > Energy metabolism

Modules complete in this genome:
* CAM (Crassulacean acid metabolism), dark (M00168)
